Protein translocation > endoplasmic reticulum > co-translational insertion system > SRP (signal recognition particle) complex > component SRP68
Fragaria vesca, MapMan bin assignment (PLAZA 5.0)

Identifier: 23.3.1.1.6
Parent bin: Protein translocation > endoplasmic reticulum > co-translational insertion system > SRP (signal recognition particle) complex

Genes assigned to this bin (1):
- FvH4_5g09400
